Lysinibacillus pakistanensis LZH-9

Carbohydrate-active enzymes of this genome, by CAZy family (locus or protein name [GenBank protein]).
Taxonomy ID: 759811
Lineage: cellular organisms; Bacteria; Bacillati; Bacillota; Bacilli; Caryophanales; Bacillaceae; Lysinibacillus
Glycoside Hydrolases (GH) in 11 proteins; GlycosylTransferases (GT) in 28 proteins; Carbohydrate Esterases (CE) in 8 proteins; Carbohydrate-Binding Modules (CBM) in 12 proteins

GH13
  GDS87_03675 [QGG50093.1]
GH18
  GDS87_19395 [QGG52936.1]
GH23
  GDS87_03760 [QGG50107.1]
GH73
  GDS87_03300 [QGG50022.1]
GH73+CBM50
  GDS87_09405 [QGG51165.1]
GH170
  GDS87_16780 [QGG52485.1]
GHnc
  GDS87_14185 [QGG52019.1]
  GDS87_22640 [QGG53497.1]
GT1
  GDS87_08945 [QGG51078.1]
GT2
  GDS87_02295 [QGG49832.1]
  GDS87_19405 [QGG52938.1]
  GDS87_03445 [QGG50051.1]
  GDS87_19430 [QGG52943.1]
  GDS87_16410 [QGG52418.1]
  GDS87_20085 [QGG53060.1]
  GDS87_14800 [QGG52129.1]
  GDS87_00700 [QGG49547.1]
GT4
  GDS87_14795 [QGG52128.1]
  GDS87_03145 [QGG49998.1]
  GDS87_03140 [QGG49997.1]
  GDS87_03315 [QGG50025.1]
  GDS87_03130 [QGG49995.1]
  GDS87_07605 (BshA) [QGG50832.1]
  GDS87_03460 [QGG50054.1]
GT4+GT4
  GDS87_03125 [QGG49994.1]
GT26
  GDS87_03075 [QGG49985.1]
GT28
  GDS87_12105 [QGG51646.1]
GT51
  GDS87_02660 [QGG49903.1]
  GDS87_07940 [QGG50893.1]
  GDS87_18165 [QGG52740.1]
  GDS87_18980 [QGG52854.1]
GT119
  GDS87_04550 [QGG50255.1]
  GDS87_04805 [QGG50303.1]
  GDS87_02475 [QGG49867.1]
  GDS87_21905 [QGG53365.1]
GTnc
  GDS87_02270 [QGG49827.1]
CE4
  GDS87_13470 [QGG51887.1]
  GDS87_19410 [QGG52939.1]
  GDS87_20790 [QGG53176.1]
  GDS87_10800 [QGG51419.1]
  GDS87_22660 [QGG53501.1]
  GDS87_12070 [QGG51639.1]
  GDS87_02120 [QGG49799.1]
CE9
  GDS87_16825 (NagA) [QGG52493.1]
CBM50
  GDS87_08950 [QGG51079.1]
  GDS87_07365 [QGG50785.1]
  GDS87_16990 [QGG52523.1]
  GDS87_21015 [QGG53217.1]
  GDS87_01935 [QGG49763.1]
  GDS87_24185 [QGG53773.1]
CBM50+CBM50
  GDS87_23935 [QGG53724.1]
  GDS87_03340 [QGG50030.1]
CBM50+CBM50+CBM50+GH18
  GDS87_17725 [QGG52658.1]
CBM50+CBM50+GH18
  GDS87_12580 [QGG51735.1]
  GDS87_21605 [QGG53321.1]